EMBL GEMs Anaerococcus pacaensis 9403502: Nucleotides and nucleic acids
Organism: Anaerococcus pacaensis 9403502
5 reactions and 2 genes.
The model file names no subsystems; reactions are grouped by the subsystem or pathway that their identifiers have in BiGG, VMH, KEGG or MetaCyc, so a group may be only a fragment of its pathway.

- H2O + 3'-AMP → Adenosine + Phosphate in the cytosol. 3  nucleotidase  3  AMP (EC 3.1.3.6), encoded by WP_019192040.1.
- H2O + 3'-UMP → Phosphate + Uridine in the cytosol. 3  nucleotidase  3  UMP (EC 3.1.3.6), encoded by WP_019192040.1.
- H2O + 3'-cmp → Cytidine + Phosphate in the cytosol. 3  nucleotidase  3  cMP (EC 3.1.3.6), encoded by WP_019192040.1.
- H2O + 3'-GMP → Guanosine + Phosphate in the cytosol. 3  nucleotidase  guanosine 3  phosphate (EC 3.1.3.6), encoded by WP_019192040.1.
- ATP + 2-(Formamido)-N1-(5-phospho-D-ribosyl)acetamidine → ADP + 5-amino-1-(5-phospho-D-ribosyl)imidazole + H+ + Phosphate in the cytosol. Phosphoribosylaminoimidazole synthetase (EC 6.3.3.1), encoded by WP_019192119.1.